# Folate transport and metabolism - Variovorax boronicumulans
KEGG pathway vbo04981
Organism: Variovorax boronicumulans (Prokaryotes > Bacteria > Betaproteobacteria > Variovorax)
Projected from a reference pathway through KEGG orthologs, so not all of it need apply to this organism.
Class: Organismal Systems > Digestive system

[Genes]
* CKY39_04990: 5-formyltetrahydrofolate cyclo-ligase [K01934; EC 6.3.3.2]
* CKY39_11420: dihydrofolate reductase [K00287; EC 1.5.1.3]
* CKY39_04650: serine hydroxymethyltransferase [K00600; EC 2.1.2.1]
* glyA (CKY39_15170): serine hydroxymethyltransferase [K00600; EC 2.1.2.1]
* CKY39_11430: thymidylate synthase [K00560; EC 2.1.1.45]
* CKY39_01070: 5-methyltetrahydrofolate--homocysteine methyltransferase [K00548; EC 2.1.1.13]
* CKY39_01100: methionine synthase [K00548; EC 2.1.1.13]
